Apelin signaling pathway - Pituophis catenifer annectens (San Diego gophersnake)
KEGG pathway pcae04371
Organism: Pituophis catenifer annectens (San Diego gophersnake) (Eukaryotes > Animals > Reptiles > Squamata)
Projected from a reference pathway through KEGG orthologs, so not all of it need apply to this organism.
Class: Environmental Information Processing > Signal transduction

[Interactions and regulation (reference wiring, genes placed by orthology)]
- The complex of NOTCH3 + JAG1 induces expression of CCND1.
- APELA activates APLNR/139321843 [APLNR].
- APELA represses expression of SERPINE1.
- APLNR/139321843 [APLNR] binds GNAI2 group (GNAI2, GNAI3, GNB1, GNB2, GNB3, GNB4, GNB5, GNG2, GNG3, GNG4, GNG5, GNG7, GNG8, GNG10, GNG12, GNG13, 139326876 [GNB1]), GNB1 group (GNB1, GNB2, GNB3, GNB4, GNB5, GNG2, GNG3, GNG4, GNG5, GNG7, GNG8, GNG10, GNG12, GNG13, 139311228 [GNAQ], 139326876 [GNB1]) and GNA13 group (GNA13, GNB1, GNB2, GNB3, GNB4, GNB5, GNG2, GNG3, GNG4, GNG5, GNG7, GNG8, GNG10, GNG12, GNG13, 139327005 [GNA13], 139326876 [GNB1]).
- APLNR/139321843 [APLNR] indirectly induces expression of PIK3C3.
- GNAI2 group activates PIK3CG/PIK3R6/PIK3R5 and PRKCE.
- GNAI2 group inhibits ADCY2 group (ADCY2, ADCY3, ADCY5, ADCY6, ADCY7, ADCY8, ADCY9).
- PRKCE activates HRAS group (HRAS, KRAS, NRAS, RRAS2, MRAS), SLC9A1 and MYLK4/MYLK/MYLK3.
- MYLK4/MYLK/MYLK3 activates MYL2 by phosphorylation.
- HRAS group activates RAF1.
- RAF1 activates MAP2K1/139317575 [MAP2K2] by phosphorylation.
- MAP2K1/139317575 [MAP2K2] activates MAPK1/139317529 [ERK] by phosphorylation.
- MAPK1/139317529 [ERK] activates RPS6KB1/RPS6KB2 by phosphorylation.
- MAPK1/139317529 [ERK] activates SLC9A1.
- RPS6KB1/RPS6KB2 activates RPS6.
- ADCY2 group activates 3',5'-Cyclic AMP.
- 3',5'-Cyclic AMP activates PRKACA/PRKACB.
- PRKACA/PRKACB activates LIPE by phosphorylation.
- PIK3CG/PIK3R6/PIK3R5 acts indirectly on AKT1/AKT2/AKT3 (phosphorylation).
- AKT1/AKT2/AKT3 activates NOS1/NOS2/NOS3, MAPK1/139317529 [ERK] and PDE3B by phosphorylation.
- AKT1/AKT2/AKT3 indirectly activates MTOR.
- NOS1/NOS2/NOS3 activates Nitric oxide.
- MTOR activates RPS6KB1/RPS6KB2 by phosphorylation.
- MAPK1/139317529 [ERK] activates RPS6KB1/RPS6KB2.
- MAPK1/139317529 [ERK] induces expression of EGR1 and JAG1.
- JAG1 binds NOTCH3.
- EGR1 induces expression of 139320157 [SPP1].
- PDE3B inhibits 3',5'-Cyclic AMP.
- GNB1 group activates PRKAA1 group (PRKAA1, PRKAA2, PRKAB2, PRKAB1, PRKAG1, PRKAG3), HRAS group and PLCB2 group (PLCB2, PLCB3, PLCB1, PLCB4).
- PLCB2 group activates D-myo-Inositol 1,4,5-trisphosphate and Diacylglycerol.
- Diacylglycerol activates PRKCE.
- D-myo-Inositol 1,4,5-trisphosphate activates ITPR1/ITPR2 and RYR1/RYR2/RYR3.
- RYR1/RYR2/RYR3 activates Calcium cation.
- Calcium cation activates CALM2 group (CALM2, CALM1, CALM3, CALML4, CALML6, 139315983 [CALM], 139319181 [CALM], 139319211 [CALM], 139321684 [CALM]).
- CALM2 group activates MYLK4/MYLK/MYLK3 and NOS1/NOS2/NOS3.
- PRKAA1 group induces expression of PLIN1.
- PRKAA1 group indirectly induces expression of PPARGC1A and KLF2.
- PRKAA1 group indirectly represses expression of SPHK1.
- PPARGC1A induces expression of NRF1 and TFAM.
- KLF2 induces expression of NOS1/NOS2/NOS3.
- SPHK1 activates Sphingosine 1-phosphate.
- GNA13 group indirectly activates CAMK4/139308342 [CAMK4].
- CAMK4/139308342 [CAMK4] inhibits HDAC4 by phosphorylation.
- HDAC4 represses expression of MEF2A group (MEF2A, MEF2B, MEF2C, MEF2D).
- MEF2A group induces expression of KLF2.
- SMAD2/SMAD3 binds SMAD4.
- The complex of SMAD4 + SMAD2/SMAD3 induces expression of SPHK1, ACTA2 and CCN2/139320833 [CTGF].
- The complex of SMAD4 + SMAD2/SMAD3 represses expression of 139323693 [CDH1].
- AGTR1 activates SERPINE1.

[Genes]
- MYLK4 (139314821): (RefSeq) myosin light chain kinase family member 4 isoform X1 [K00907; EC 2.7.11.18]
- MYLK (139321433): (RefSeq) myosin light chain kinase, smooth muscle [K00907; EC 2.7.11.18]
- MYLK3 (139323469): (RefSeq) myosin light chain kinase 3 isoform X1 [K00907; EC 2.7.11.18]
- PIK3C3 (139311550): phosphatidylinositol 3-kinase [K00914; EC 2.7.1.137]
- CALM2 (139308647): (RefSeq) calmodulin-2 isoform X1 [K02183]
- CALM1 (139315183): (RefSeq) calmodulin-1 [K02183]
- 139315983: calmodulin-1-like [K02183]
- 139319181: calmodulin, striated muscle-like [K02183]
- 139319211: calmodulin-like [K02183]
- CALM3 (139321502): (RefSeq) calmodulin-3 [K02183]
- 139321684: calmodulin-1 [K02183]
- CALML4 (139324132): (RefSeq) calmodulin-like protein 4 [K02183]
- CALML6 (139326148): (RefSeq) calmodulin-like protein 6 [K02183]
- HRAS (139308756): (RefSeq) GTPase HRas isoform X1 [K02833]
- RPS6 (139313163): small subunit ribosomal protein S6e [K02991]
- SERPINE1 (139324922): (RefSeq) plasminogen activator inhibitor 1 isoform X1 [K03982]
- AGTR1 (139318775): angiotensin II receptor type 1 [K04166]
- 139321843: apelin receptor [K04174]
- APLNR (139327418): apelin receptor [K04174]
- PRKACA (139312536): (RefSeq) cAMP-dependent protein kinase catalytic subunit alpha isoform X1 [K04345; EC 2.7.11.11]
- PRKACB (139315170): (RefSeq) cAMP-dependent protein kinase catalytic subunit beta [K04345; EC 2.7.11.11]
- GNG12 (139313975): (RefSeq) guanine nucleotide-binding protein G(I)\/G(S)\/G(O) subunit gamma-12 [K04347]
- RAF1 (139312307): (RefSeq) RAF proto-oncogene serine/threonine-protein kinase isoform X1 [K04366; EC 2.7.11.1]
- MAP2K1 (139323965): (RefSeq) dual specificity mitogen-activated protein kinase kinase 1 [K04368; EC 2.7.12.2]
- 139317575: dual specificity mitogen-activated protein kinase kinase 2 isoform X1 [K04369; EC 2.7.12.2]
- 139317529: mitogen-activated protein kinase 1 isoform X1 [K04371; EC 2.7.11.24]
- MAPK1 (139322247): (RefSeq) mitogen-activated protein kinase 1 [K04371; EC 2.7.11.24]
- MEF2C (139313263): (RefSeq) myocyte-specific enhancer factor 2C isoform X1 [K04454]
- AKT1 (139315828): (RefSeq) RAC-alpha serine/threonine-protein kinase isoform X1 [K04456; EC 2.7.11.1]
- AKT2 (139320907): (RefSeq) RAC-beta serine/threonine-protein kinase isoform X1 [K04456; EC 2.7.11.1]
- AKT3 (139321723): (RefSeq) RAC-gamma serine/threonine-protein kinase [K04456; EC 2.7.11.1]
- SMAD2 (139313364): mothers against decapentaplegic homolog 2 [K04500]
- SMAD4 (139313358): mothers against decapentaplegic homolog 4 [K04501]
- CCND1 (139310940): G1/S-specific cyclin-D1 [K04503]
- GNB1 (139326185): (RefSeq) guanine nucleotide-binding protein G(I)\/G(S)\/G(T) subunit beta-1 [K04536]
- 139326876: guanine nucleotide-binding protein G(I)\/G(S)\/G(T) subunit beta-1 [K04536]
- GNB2 (139324931): (RefSeq) guanine nucleotide-binding protein G(I)\/G(S)\/G(T) subunit beta-2 [K04537]
- GNB4 (139318794): (RefSeq) guanine nucleotide-binding protein subunit beta-4 [K04538]
- GNB5 (139323920): (RefSeq) guanine nucleotide-binding protein subunit beta-5 [K04539]
- GNG3 (139321861): guanine nucleotide-binding protein G(I)/G(S)/G(O) subunit gamma-3 [K04540]
- GNG4 (139308745): guanine nucleotide-binding protein G(I)/G(S)/G(O) subunit gamma-4 [K04541]
- GNG5 (139313943): (RefSeq) guanine nucleotide-binding protein G(I)\/G(S)\/G(O) subunit gamma-5 [K04542]
- GNG7 (139317750): (RefSeq) guanine nucleotide-binding protein G(I)\/G(S)\/G(O) subunit gamma-7 [K04543]
- GNG8 (139321102): guanine nucleotide-binding protein G(I)/G(S)/G(O) subunit gamma-8 [K04544]
- GNG10 (139313154): guanine nucleotide-binding protein G(I)/G(S)/G(O) subunit gamma-10 [K04545]
- GNG13 (139325196): guanine nucleotide-binding protein G(I)/G(S)/G(O) subunit gamma-13 [K04547]
- GNAI2 (139312366): (RefSeq) guanine nucleotide-binding protein G(i) subunit alpha-2 isoform X1 [K04630]
- GNAI3 (139315289): (RefSeq) guanine nucleotide-binding protein G(i) subunit alpha-3 [K04630]
- 139311228: guanine nucleotide-binding protein G(q) subunit alpha [K04634]
- GNA13 (139312711): (RefSeq) guanine nucleotide-binding protein subunit alpha-13 isoform X1 [K04639]
- 139327005: guanine nucleotide-binding protein subunit alpha-13-like [K04639]
- RPS6KB1 (139308470): (RefSeq) ribosomal protein S6 kinase beta-1 [K04688; EC 2.7.11.1]
- RPS6KB2 (139327270): (RefSeq) ribosomal protein S6 kinase beta-2 [K04688; EC 2.7.11.1]
- SPHK1 (139312605): sphingosine kinase [K04718; EC 2.7.1.91]
- ITPR1 (139309490): inositol 1,4,5-triphosphate receptor type 1 [K04958]
- ITPR2 (139319558): inositol 1,4,5-triphosphate receptor type 2 [K04959]
- RYR1 (139320873): (RefSeq) ryanodine receptor 1 isoform X1 [K04961]
- RYR2 (139308738): ryanodine receptor 2 [K04962]
- RYR3 (139311404): ryanodine receptor 3 [K04963]
- 139323693: B-cadherin-like [K05689]
- SLC9A1 (139321425): solute carrier family 9 (sodium/hydrogen exchanger), member 1 [K05742]
- SLC8A1 (139308628): solute carrier family 8 (sodium/calcium exchanger) [K05849]
- SLC8A3 (139313764): solute carrier family 8 (sodium/calcium exchanger) [K05849]
- SLC8A2 (139320968): solute carrier family 8 (sodium/calcium exchanger) [K05849]
- 139321763: solute carrier family 8 (sodium/calcium exchanger) [K05849]
- PLCB2 (139307973): phosphatidylinositol phospholipase C, beta [K05858; EC 3.1.4.11]
- PLCB3 (139322196): phosphatidylinositol phospholipase C, beta [K05858; EC 3.1.4.11]
- PLCB1 (139326155): phosphatidylinositol phospholipase C, beta [K05858; EC 3.1.4.11]
- PLCB4 (139326162): phosphatidylinositol phospholipase C, beta [K05858; EC 3.1.4.11]
- 139308342: calcium/calmodulin-dependent protein kinase type IV-like [K05869; EC 2.7.11.17]
- CAMK4 (139311322): (RefSeq) calcium/calmodulin-dependent protein kinase type IV [K05869; EC 2.7.11.17]
- JAG1 (139309009): jagged-1 [K06052]
- 139320157: secreted phosphoprotein 1 [K06250]
- CCN2 (139308830): connective tissue growth factor (insulin-like growth factor-binding protein 8) [K06827]
- 139320833: connective tissue growth factor (insulin-like growth factor-binding protein 8) [K06827]
- LIPE (139321492): hormone-sensitive lipase [K07188; EC 3.1.1.79]
- PRKAA1 (139311481): (RefSeq) 5'-AMP-activated protein kinase catalytic subunit alpha-1 isoform X1 [K07198; EC 2.7.11.31]
- PRKAA2 (139314009): (RefSeq) 5'-AMP-activated protein kinase catalytic subunit alpha-2 [K07198; EC 2.7.11.31]
- PRKAB2 (139313734): 5'-AMP-activated protein kinase, regulatory beta subunit [K07199]
- PRKAB1 (139321944): 5'-AMP-activated protein kinase, regulatory beta subunit [K07199]
- PRKAG1 (139312779): 5'-AMP-activated protein kinase, regulatory gamma subunit [K07200]
- PRKAG3 (139325256): 5'-AMP-activated protein kinase, regulatory gamma subunit [K07200]
- PPARGC1A (139320291): alpha peroxisome proliferator-activated receptor gamma coactivator 1-alpha [K07202]
- MTOR (139326098): (RefSeq) serine/threonine-protein kinase mTOR [K07203; EC 2.7.11.1]
- GNB3 (139311024): (RefSeq) guanine nucleotide-binding protein G(I)\/G(S)\/G(T) subunit beta-3 [K07825]
- GNG2 (139308198): (RefSeq) guanine nucleotide-binding protein G(I)\/G(S)\/G(O) subunit gamma-2 [K07826]
- KRAS (139319015): GTPase KRas [K07827]
- NRAS (139314278): (RefSeq) GTPase NRas [K07828]
- RRAS2 (139327597): (RefSeq) ras-related protein R-Ras2 [K07830]
- MRAS (139327303): Ras-related protein M-Ras [K07831]
- ADCY2 (139313689): adenylate cyclase 2 [K08042; EC 4.6.1.1]
- ADCY3 (139308586): adenylate cyclase 3 [K08043; EC 4.6.1.1]
- ADCY5 (139327288): adenylate cyclase 5 [K08045; EC 4.6.1.1]
- ADCY6 (139312783): adenylate cyclase 6 [K08046; EC 4.6.1.1]
- ADCY7 (139323343): adenylate cyclase 7 [K08047; EC 4.6.1.1]
- ADCY8 (139315622): adenylate cyclase 8 [K08048; EC 4.6.1.1]
- ADCY9 (139325331): adenylate cyclase 9 [K08049; EC 4.6.1.1]
- PLIN1 (139324139): perilipin-1 [K08768]
- EGR1 (139312383): (RefSeq) early growth response protein 1 [K09203]
- MEF2A (139324074): (RefSeq) myocyte-specific enhancer factor 2A isoform X1 [K09260]
- MEF2B (139308320): (RefSeq) myocyte-specific enhancer factor 2B [K09261]
- MEF2D (139321667): (RefSeq) myocyte-specific enhancer factor 2D isoform X1 [K09262]
- MYL2 (139322484): myosin regulatory light chain 2 [K10351]
- 139310792: microtubule-associated protein 1 light chain [K10435]
- MAP1LC3A (139315415): microtubule-associated protein 1 light chain [K10435]
- MAP1LC3C (139321754): microtubule-associated protein 1 light chain [K10435]
- 139321951: microtubule-associated protein 1 light chain [K10435]
- MAP1LC3B (139323560): microtubule-associated protein 1 light chain [K10435]
- HDAC4 (139309368): (RefSeq) histone deacetylase 4 [K11406; EC 3.5.1.98]
- TFAM (139318206): transcription factor A, mitochondrial [K11830]
- NRF1 (139319368): nuclear respiratory factor 1 [K11831]
- ACTA2 (139318512): (RefSeq) actin, aortic smooth muscle [K12313]
- NOS1 (139322333): nitric-oxide synthase, brain [K13240; EC 1.14.13.39]
- NOS2 (139318128): nitric-oxide synthase, inducible [K13241; EC 1.14.13.39]
- NOS3 (139317531): nitric-oxide synthase, endothelial [K13242; EC 1.14.13.39]
- PDE3B (139327593): cGMP-inhibited 3',5'-cyclic phosphodiesterase B [K13296; EC 3.1.4.17]
- KLF2 (139308238): (RefSeq) Krueppel-like factor 2 [K17845]
- PRKCE (139320129): (RefSeq) protein kinase C epsilon type [K18050; EC 2.7.11.13]
- NOTCH3 (139312548): Notch 3 [K20995]
- PIK3CG (139319785): phosphatidylinositol-4,5-bisphosphate 3-kinase catalytic subunit gamma [K21289; EC 2.7.1.153]
- PIK3R6 (139310326): phosphoinositide-3-kinase regulatory subunit 5/6 [K21290]
- PIK3R5 (139310329): phosphoinositide-3-kinase regulatory subunit 5/6 [K21290]
- SMAD3 (139323851): mothers against decapentaplegic homolog 3 [K23605]
- APELA (139320520): apelin receptor early endogenous ligand [K25355]
